Pathway: Phosphatidylinositol signaling system - Trichoderma asperellum
KEGG pathway tasp04070
Organism: Trichoderma asperellum (Eukaryotes > Fungi > Ascomycetes > Sordariomycetes)
Genes are placed on KEGG's reference pathway by orthology. The organism may not use every step.
Class: Environmental Information Processing > Signal transduction

Reactions:
* 1D-myo-Inositol 3-phosphate => myo-Inositol. 1D-myo-Inositol 3-phosphate + H2O <=> myo-Inositol + Orthophosphate (R01187, EC 3.1.3.25). Catalysed by myo-inositol-1(or 4)-monophosphatase: TrAFT101_001374 (36616055).
* myo-Inositol + CDP-diacylglycerol => 1-Phosphatidyl-D-myo-inositol. CDP-diacylglycerol + myo-Inositol <=> CMP + 1-Phosphatidyl-D-myo-inositol (R01802, EC 2.7.8.11). Catalysed by CDP-diacylglycerol--inositol 3-phosphatidyltransferase: TrAFT101_006302 (36610883), TrAFT101_001903 (36617961).
* 1-Phosphatidyl-D-myo-inositol => 1,2-Diacyl-sn-glycerol + Inositol 1-phosphate. 1-Phosphatidyl-D-myo-inositol + H2O <=> Inositol 1-phosphate + 1,2-Diacyl-sn-glycerol (R03332, EC 3.1.4.11). Catalysed by phosphatidylinositol phospholipase C, delta: TrAFT101_008555 (36608221).
* Inositol 1-phosphate => myo-Inositol. Inositol 1-phosphate + H2O <=> myo-Inositol + Orthophosphate (R01185, EC 3.1.3.25). Catalysed by myo-inositol-1(or 4)-monophosphatase: TrAFT101_001374.
* Phosphatidate => CDP-diacylglycerol. CTP + Phosphatidate <=> Diphosphate + CDP-diacylglycerol (R01799, EC 2.7.7.41). Catalysed by phosphatidate cytidylyltransferase: TrAFT101_006737 (36612499).
* 1-Phosphatidyl-D-myo-inositol => 1-Phosphatidyl-1D-myo-inositol 4-phosphate. ATP + 1-Phosphatidyl-D-myo-inositol <=> ADP + 1-Phosphatidyl-1D-myo-inositol 4-phosphate (R03361, EC 2.7.1.67). Catalysed by phosphatidylinositol 4-kinase A: TrAFT101_007236 (36609478); phosphatidylinositol 4-kinase type 2: TrAFT101_000524 (36611582); phosphatidylinositol 4-kinase B: TrAFT101_010313 (36609564).
* 1-Phosphatidyl-1D-myo-inositol 4-phosphate => 1-Phosphatidyl-D-myo-inositol 4,5-bisphosphate. ATP + 1-Phosphatidyl-1D-myo-inositol 4-phosphate <=> ADP + 1-Phosphatidyl-D-myo-inositol 4,5-bisphosphate (R03469, EC 2.7.1.68). Catalysed by 1-phosphatidylinositol-4-phosphate 5-kinase: TrAFT101_002749 (36611764).
* 1-Phosphatidyl-D-myo-inositol 4,5-bisphosphate => D-myo-Inositol 1,4,5-trisphosphate + 1,2-Diacyl-sn-glycerol. 1-Phosphatidyl-D-myo-inositol 4,5-bisphosphate + H2O <=> D-myo-Inositol 1,4,5-trisphosphate + 1,2-Diacyl-sn-glycerol (R03435, EC 3.1.4.11). Catalysed by phosphatidylinositol phospholipase C, delta: TrAFT101_008555.
* myo-Inositol 4-phosphate => myo-Inositol. myo-Inositol 4-phosphate + H2O <=> myo-Inositol + Orthophosphate (R01186, EC 3.1.3.25). Catalysed by myo-inositol-1(or 4)-monophosphatase: TrAFT101_001374.
* 1D-myo-Inositol 1,3,4,6-tetrakisphosphate => 1D-myo-Inositol 1,3,4,5,6-pentakisphosphate. ATP + 1D-myo-Inositol 1,3,4,6-tetrakisphosphate <=> ADP + 1D-myo-Inositol 1,3,4,5,6-pentakisphosphate (R03478, EC 2.7.1.140). Catalysed by inositol-polyphosphate multikinase: TrAFT101_009662 (36608360).
* 1D-myo-Inositol 1,3,4,5,6-pentakisphosphate => Phytic acid. Phytic acid + ADP <=> 1D-myo-Inositol 1,3,4,5,6-pentakisphosphate + ATP (R05202, EC 2.7.1.158). Catalysed by inositol-pentakisphosphate 2-kinase: TrAFT101_001697 (36611911).
* Phytic acid => 1-Diphosinositol pentakisphosphate. ATP + Phytic acid <=> ADP + 1-Diphosinositol pentakisphosphate (R05799, EC 2.7.4.24). Catalysed by inositol-hexakisphosphate/diphosphoinositol-pentakisphosphate 1-kinase: TrAFT101_000985 (36607563).
* 1-Diphosinositol pentakisphosphate => 1D-myo-Inositol 1,5-bis(diphosphate) 2,3,4,6-tetrakisphosphate. ATP + 1-Diphosinositol pentakisphosphate <=> ADP + 1D-myo-Inositol 1,5-bis(diphosphate) 2,3,4,6-tetrakisphosphate (R10548, EC 2.7.4.21). Catalysed by inositol-hexakisphosphate 5-kinase: TrAFT101_004787 (36612355).
* Phytic acid => 5-PP-InsP5. ATP + Phytic acid <=> ADP + 5-PP-InsP5 (R09087, EC 2.7.4.21). Catalysed by inositol-hexakisphosphate 5-kinase: TrAFT101_004787.
* 5-PP-InsP5 => 1D-myo-Inositol 1,5-bis(diphosphate) 2,3,4,6-tetrakisphosphate. ATP + 5-PP-InsP5 <=> ADP + 1D-myo-Inositol 1,5-bis(diphosphate) 2,3,4,6-tetrakisphosphate (R08964, EC 2.7.4.24). Catalysed by inositol-hexakisphosphate/diphosphoinositol-pentakisphosphate 1-kinase: TrAFT101_000985.
* 1D-myo-Inositol 1,3,4,5-tetrakisphosphate => 1D-myo-Inositol 1,3,4,5,6-pentakisphosphate. ATP + 1D-myo-Inositol 1,3,4,5-tetrakisphosphate <=> ADP + 1D-myo-Inositol 1,3,4,5,6-pentakisphosphate (R10953, EC 2.7.1.151). Catalysed by inositol-polyphosphate multikinase: TrAFT101_009662.
* D-myo-Inositol 1,4,5-trisphosphate => 1D-myo-Inositol 1,4,5,6-tetrakisphosphate. ATP + D-myo-Inositol 1,4,5-trisphosphate <=> ADP + 1D-myo-Inositol 1,4,5,6-tetrakisphosphate (R05800, EC 2.7.1.151). Catalysed by inositol-polyphosphate multikinase: TrAFT101_009662.
* 1D-myo-Inositol 1,4,5,6-tetrakisphosphate => 1D-myo-Inositol 1,3,4,5,6-pentakisphosphate. ATP + 1D-myo-Inositol 1,4,5,6-tetrakisphosphate <=> ADP + 1D-myo-Inositol 1,3,4,5,6-pentakisphosphate (R05801, EC 2.7.1.151). Catalysed by inositol-polyphosphate multikinase: TrAFT101_009662.
* 1-Phosphatidyl-D-myo-inositol 4,5-bisphosphate => 1-Phosphatidyl-1D-myo-inositol 4-phosphate. 1-Phosphatidyl-D-myo-inositol 4,5-bisphosphate + H2O <=> 1-Phosphatidyl-1D-myo-inositol 4-phosphate + Orthophosphate (R04404, EC 3.1.3.36). Catalysed by inositol polyphosphate 5-phosphatase INPP5B/F: TrAFT101_009339 (36617391); synaptojanin: TrAFT101_007112 (36617209).
* 1-Phosphatidyl-D-myo-inositol => 1-Phosphatidyl-1D-myo-inositol 3-phosphate. ATP + 1-Phosphatidyl-D-myo-inositol <=> ADP + 1-Phosphatidyl-1D-myo-inositol 3-phosphate (R03362, EC 2.7.1.137). Catalysed by phosphatidylinositol 3-kinase: TrAFT101_010179 (36609516).
* 1-Phosphatidyl-1D-myo-inositol 3-phosphate => 1-Phosphatidyl-1D-myo-inositol 3,5-bisphosphate. ATP + 1-Phosphatidyl-1D-myo-inositol 3-phosphate <=> ADP + 1-Phosphatidyl-1D-myo-inositol 3,5-bisphosphate (R05802, EC 2.7.1.150). Catalysed by 1-phosphatidylinositol-3-phosphate 5-kinase: TrAFT101_005285 (36612665).
* 1-Phosphatidyl-1D-myo-inositol 3,5-bisphosphate => 1-Phosphatidyl-1D-myo-inositol 5-phosphate. 1-Phosphatidyl-1D-myo-inositol 3,5-bisphosphate + H2O <=> 1-Phosphatidyl-1D-myo-inositol 5-phosphate + Orthophosphate (R10928, EC 3.1.3.95). Catalysed by myotubularin-related protein 6/7/8: TrAFT101_011139 (36612141).
* Phosphatidylinositol-3,4,5-trisphosphate => 1-Phosphatidyl-1D-myo-inositol 3,4-bisphosphate. Phosphatidylinositol-3,4,5-trisphosphate + H2O <=> 1-Phosphatidyl-1D-myo-inositol 3,4-bisphosphate + Orthophosphate (R09827, EC 3.1.3.36). Catalysed by inositol polyphosphate 5-phosphatase INPP5B/F: TrAFT101_009339; synaptojanin: TrAFT101_007112.
* 1-Phosphatidyl-1D-myo-inositol 4-phosphate => 1,2-Diacyl-sn-glycerol + 1D-myo-Inositol 1,4-bisphosphate. 1-Phosphatidyl-1D-myo-inositol 4-phosphate + H2O <=> 1D-myo-Inositol 1,4-bisphosphate + 1,2-Diacyl-sn-glycerol (R10952, EC 3.1.4.11). Catalysed by phosphatidylinositol phospholipase C, delta: TrAFT101_008555.
* 1-Phosphatidyl-1D-myo-inositol 4-phosphate => 1-Phosphatidyl-D-myo-inositol. 1-Phosphatidyl-1D-myo-inositol 4-phosphate + H2O <=> 1-Phosphatidyl-D-myo-inositol + Orthophosphate (R11680, EC 3.1.3.-). Catalysed by phosphatidylinositol 4-phosphatase: TrAFT101_005673 (36615039).
* 1-Phosphatidyl-D-myo-inositol => 1-Phosphatidyl-1D-myo-inositol 5-phosphate. ATP + 1-Phosphatidyl-D-myo-inositol <=> ADP + 1-Phosphatidyl-1D-myo-inositol 5-phosphate (R10951, EC 2.7.1.150). Catalysed by 1-phosphatidylinositol-3-phosphate 5-kinase: TrAFT101_005285.

Other genes on the map:
* TrAFT101_009116 (36617334): calmodulin [K02183]
* PKC1 (90966898): classical protein kinase C alpha type [K02677; EC 2.7.11.13]
